Pyruvate fermentation to lactate in Paenibacillus endophyticus

Class: Fermentation. Proteins placed by automatic annotation (unreviewed entries).

Sub-pathway: (S)-lactate from pyruvate
Step 1 of 1: L-lactate dehydrogenase (EC 1.1.1.27). Genes: ldh (FHS16_001081, A0A7W5G9K0)
  (S)-lactate + NAD(+) = pyruvate + NADH + H(+) [RHEA:23444]
